A KEGG organism pathway
Organism: Streptomyces nigra (Prokaryotes > Bacteria > Actinomycetota > Streptomyces)
Genes are placed on KEGG's reference pathway by orthology. The organism may not use every step.
Only part of this genome's gene assignments is listed here.

Genes:
  DC008_23970: undecaprenyl-phosphate alpha-N-acetylglucosaminyl 1-phosphate transferase [K02851; EC 2.7.8.33, 2.7.8.35]

The pathway described above: O-Antigen repeat unit biosynthesis - Streptomyces nigra
KEGG pathway snz00542
Class: Metabolism > Glycan biosynthesis and metabolism
